Organism: Eucalyptus grandis
Source: MapMan bin assignment (PLAZA 5.0)

Bifunctional dehydrogenase and glyoxylate reductase (2):
LOC104425897 LOC104449978

MapMan bin: Amino acid metabolism > degradation > gamma-aminobutyrate (GABA) > gamma-hydroxybutyrate formation
Identifier: 4.2.2.3
Parent bin: Amino acid metabolism > degradation > gamma-aminobutyrate (GABA)
Child terms with annotated genes: Amino acid metabolism > degradation > gamma-aminobutyrate (GABA) > gamma-hydroxybutyrate formation > bifunctional gamma-hydroxybutyrate dehydrogenase and glyoxylate reductase (2)
